# Glycerophospholipid metabolism - Noviluteimonas caseinilytica
KEGG pathway lcas00564
Organism: Noviluteimonas caseinilytica (Prokaryotes > Bacteria > other Gammaproteobacteria > Noviluteimonas)
Projected from a reference pathway through KEGG orthologs, so not all of it need apply to this organism.
Class: Metabolism > Lipid metabolism

[Phosphatidylcholine (PC) biosynthesis, PE => PC (module M00091, complete in this genome)]
1. Phosphatidylethanolamine => Phosphatidyl-N-methylethanolamine. S-Adenosyl-L-methionine + Phosphatidylethanolamine <=> S-Adenosyl-L-homocysteine + Phosphatidyl-N-methylethanolamine (R02056, EC 2.1.1.17). Catalysed by phosphatidylethanolamine/phosphatidyl-N-methylethanolamine N-methyltransferase: LYSCAS_03040.
2. Phosphatidyl-N-methylethanolamine => Phosphatidyl-N-dimethylethanolamine. S-Adenosyl-L-methionine + Phosphatidyl-N-methylethanolamine <=> S-Adenosyl-L-homocysteine + Phosphatidyl-N-dimethylethanolamine (R03424, EC 2.1.1.71). Catalysed by phosphatidylethanolamine/phosphatidyl-N-methylethanolamine N-methyltransferase: LYSCAS_03040.
3. Phosphatidyl-N-dimethylethanolamine => Phosphatidylcholine. S-Adenosyl-L-methionine + Phosphatidyl-N-dimethylethanolamine <=> S-Adenosyl-L-homocysteine + Phosphatidylcholine (R01320, EC 2.1.1.71). Catalysed by phosphatidylethanolamine/phosphatidyl-N-methylethanolamine N-methyltransferase: LYSCAS_03040.

[Phosphatidylethanolamine (PE) biosynthesis, PA => PS => PE (module M00093, complete in this genome)]
1. Phosphatidate => CDP-diacylglycerol. CTP + Phosphatidate <=> Diphosphate + CDP-diacylglycerol (R01799, EC 2.7.7.41). Catalysed by phosphatidate cytidylyltransferase: cdsA (LYSCAS_21310).
2. CDP-diacylglycerol => Phosphatidylserine. CDP-diacylglycerol + L-Serine <=> CMP + Phosphatidylserine (R01800, EC 2.7.8.8). Catalysed by CDP-diacylglycerol---serine O-phosphatidyltransferase: pssA_1 (LYSCAS_08570), pssA_2 (LYSCAS_24970).
3. Phosphatidylserine => Phosphatidylethanolamine. Phosphatidylserine <=> Phosphatidylethanolamine + CO2 (R02055, EC 4.1.1.65). Catalysed by phosphatidylserine decarboxylase: psd (LYSCAS_24140).

[Further reactions]
1,2-Diacyl-sn-glycerol => Phosphatidate. ATP + 1,2-Diacyl-sn-glycerol <=> ADP + Phosphatidate (R02240, EC 2.7.1.107). Catalysed by diacylglycerol kinase (ATP): dgkA (LYSCAS_05930).
sn-Glycerol 3-phosphate <=> Glycerone phosphate. sn-Glycerol 3-phosphate + NAD+ <=> Glycerone phosphate + NADH + H+ (R00842, EC 1.1.1.94). Catalysed by glycerol-3-phosphate dehydrogenase (NAD(P)+): gpsA (LYSCAS_11240).
1-Acyl-sn-glycerol 3-phosphate => Phosphatidate. Phosphatidate + CoA <=> 1-Acyl-sn-glycerol 3-phosphate + Acyl-CoA (R02241, EC 2.3.1.51). Catalysed by 1-acyl-sn-glycerol-3-phosphate acyltransferase: plsC (LYSCAS_07520).
2,3-Bis-(O-geranylgeranyl)-sn-glycerol 1-phosphate => 2,3-Bis-(O-phytanyl)-sn-glycerol 1-phosphate. 2,3-Bis-(O-phytanyl)-sn-glycerol 1-phosphate + 8 NAD+ <=> 2,3-Bis-(O-geranylgeranyl)-sn-glycerol 1-phosphate + 8 NADH + 8 H+ (R10325, EC 1.3.1.101). Catalysed by digeranylgeranylglycerophospholipid reductase: LYSCAS_30690.
2,3-Bis-(O-geranylgeranyl)-sn-glycerol 1-phosphate => 2,3-Bis-(O-phytanyl)-sn-glycerol 1-phosphate. 2,3-Bis-(O-phytanyl)-sn-glycerol 1-phosphate + 8 NADP+ <=> 2,3-Bis-(O-geranylgeranyl)-sn-glycerol 1-phosphate + 8 NADPH + 8 H+ (R10326, EC 1.3.1.101). Catalysed by digeranylgeranylglycerophospholipid reductase: LYSCAS_30690.
2,3-Bis-(O-geranylgeranyl)-sn-glycerol 1-phosphate => 2,3-Bis-(O-phytanyl)-sn-glycerol 1-phosphate. 2,3-Bis-(O-phytanyl)-sn-glycerol 1-phosphate + Acceptor <=> 2,3-Bis-(O-geranylgeranyl)-sn-glycerol 1-phosphate + Reduced acceptor (R10331, EC 1.3.7.11). Catalysed by digeranylgeranylglycerophospholipid reductase: LYSCAS_30690.
sn-Glycerol 3-phosphate <=> Glycerone phosphate. sn-Glycerol 3-phosphate + NADP+ <=> Glycerone phosphate + NADPH + H+ (R00844, EC 1.1.1.94). Catalysed by glycerol-3-phosphate dehydrogenase (NAD(P)+): gpsA.
sn-Glycerol 3-phosphate => 1-Acyl-sn-glycerol 3-phosphate. sn-Glycerol 3-phosphate + Acyl-CoA <=> 1-Acyl-sn-glycerol 3-phosphate + CoA (R00851, EC 2.3.1.15). Catalysed by glycerol-3-phosphate O-acyltransferase: plsB (LYSCAS_11990).
CDP-diacylglycerol => Phosphatidylglycerophosphate. CDP-diacylglycerol + sn-Glycerol 3-phosphate <=> CMP + Phosphatidylglycerophosphate (R01801, EC 2.7.8.5). Catalysed by CDP-diacylglycerol---glycerol-3-phosphate 3-phosphatidyltransferase: pgsA (LYSCAS_25370).
Phosphatidylglycerophosphate => Phosphatidylglycerol. Phosphatidylglycerophosphate + H2O <=> Phosphatidylglycerol + Orthophosphate (R02029, EC 3.1.3.27). Catalysed by phosphatidylglycerophosphatase C: LYSCAS_09020.
Phosphatidylglycerol => Cardiolipin. 2 Phosphatidylglycerol <=> Cardiolipin + Glycerol (R07390, EC 2.7.8.-). Catalysed by cardiolipin synthase A/B: cls_1 (LYSCAS_12290), cls_3 (LYSCAS_24580), clsB (LYSCAS_31240).

[Modules complete in this genome]
Phosphatidylcholine (PC) biosynthesis, PE => PC (M00091)
Phosphatidylethanolamine (PE) biosynthesis, PA => PS => PE (M00093)
